# Selenocompound metabolism - Acinetobacter schindleri
KEGG pathway asj00450
Organism: Acinetobacter schindleri (Prokaryotes > Bacteria > other Gammaproteobacteria > Acinetobacter)
Projected from a reference pathway through KEGG orthologs, so not all of it need apply to this organism.
Only part of this genome's gene assignments is listed here.
Class: Metabolism > Metabolism of other amino acids

Reactions:
- Selenate => Adenylyl selenate. ATP + Selenate <=> Diphosphate + Adenylyl selenate (R04929, EC 2.7.7.4). Catalysed by sulfate adenylyltransferase subunit 1: cysN (AsACE_CH00834); sulfate adenylyltransferase subunit 2: cysD (AsACE_CH00833).
- L-Selenocystathionine => Selenohomocysteine. L-Selenocystathionine + H2O <=> Selenohomocysteine + Ammonia + Pyruvate (R04941, EC 4.4.1.13). Catalysed by cysteine-S-conjugate beta-lyase: AsACE_CH02505.
- Selenohomocysteine => L-Selenomethionine. Selenohomocysteine + 5-Methyltetrahydropteroyltri-L-glutamate <=> L-Selenomethionine + Tetrahydropteroyltri-L-glutamate (R09365, EC 2.1.1.13). Catalysed by 5-methyltetrahydrofolate--homocysteine methyltransferase: metH (AsACE_CH00782).
- L-Selenomethionine => Selenomethionyl-tRNA(Met). ATP + L-Selenomethionine + tRNA(Met) <=> AMP + Diphosphate + Selenomethionyl-tRNA(Met) (R04773, EC 6.1.1.10). Catalysed by methionyl-tRNA synthetase: metG (AsACE_CH02160).
- Selenite => Hydrogen selenide. Hydrogen selenide + 3 NADP+ + 3 H2O <=> Selenite + 3 NADPH + 5 H+ (R03596, EC 1.8.1.9). Catalysed by thioredoxin reductase (NADPH): trxB (AsACE_CH00676).
- Methylselenic acid => Methaneselenol. 2 NADPH + 2 H+ + Methylselenic acid <=> 2 NADP+ + 2 H2O + Methaneselenol (R09372, EC 1.8.1.9). Catalysed by thioredoxin reductase (NADPH): trxB.
